EMBL GEMs Acinetobacter beijerinckii CIP 110307: Folate biosynthesis
Organism: Acinetobacter beijerinckii CIP 110307
3 reactions and 2 genes.
The model file names no subsystems; reactions are grouped by the subsystem or pathway that their identifiers have in BiGG, VMH, KEGG or MetaCyc, so a group may be only a fragment of its pathway.

1. Dihydroneopterin aldolase (DHNPA_1)
   Dihydroneopterin → Glycolaldehyde + 2 Amino 4 hydroxy 6 hydroxymethyl 7 8 dihydropteridine  (cytosol)

2. Dihydropteroate synthase (DHPS)
   4-Aminobenzoate + 2 Amino 4 hydroxy 6 hydroxymethyl 7 8 dihydropteridine → Dihydropteroate + H2O  (cytosol)
   Genes: folP [WP_005063008_1]

3. PABB, EC 2.6.1.85
   Chorismate + Ammonium → 4-amino-4-deoxychorismate + H2O  (cytosol)
   Genes: pabB [WP_005057781_1]

Genes: folP, pabB